Pathway: Thiamine metabolism - Streptomyces decoyicus
KEGG pathway sdw00730
Organism: Streptomyces decoyicus (Prokaryotes > Bacteria > Actinomycetota > Streptomyces)
Projected from a reference pathway through KEGG orthologs, so not all of it need apply to this organism.
Class: Metabolism > Metabolism of cofactors and vitamins

Thiamine biosynthesis, prokaryotes, AIR (+ DXP/glycine) => TMP/TPP (module M00895, partly present)
1) Sulfur-carrier protein => Adenylyl-[sulfur-carrier protein]. Reaction R07459. No gene is listed for this step.
2) Adenylyl-[sulfur-carrier protein] => Thiocarboxy-[sulfur-carrier protein]. Reaction R07461. No gene is listed for this step.
3) New starting compound: Glycine => Iminoglycine. Glycine + Oxygen <=> Iminoglycine + Hydrogen peroxide (R07463, EC 1.4.3.19). Catalysed by glycine oxidase: thiO (K7C20_10015).
4) 1-Deoxy-D-xylulose 5-phosphate + Iminoglycine + Thiocarboxy-[sulfur-carrier protein] => 2-[(2R,5Z)-2-Carboxy-4-methylthiazol-5(2H)-ylidene]ethyl phosphate. 1-Deoxy-D-xylulose 5-phosphate + Iminoglycine + Thiocarboxy-[sulfur-carrier protein] <=> 2-[(2R,5Z)-2-Carboxy-4-methylthiazol-5(2H)-ylidene]ethyl phosphate + Sulfur-carrier protein + 2 H2O (R10247, EC 2.8.1.10). Catalysed by thiazole synthase: K7C20_10025.
5) 2-[(2R,5Z)-2-Carboxy-4-methylthiazol-5(2H)-ylidene]ethyl phosphate => 2-(2-Carboxy-4-methylthiazol-5-yl)ethyl phosphate. Reaction R09977. No gene is listed for this step.
6) New starting compound: Aminoimidazole ribotide => 4-Amino-2-methyl-5-(phosphooxymethyl)pyrimidine. Aminoimidazole ribotide + S-Adenosyl-L-methionine <=> 4-Amino-2-methyl-5-(phosphooxymethyl)pyrimidine + 5'-Deoxyadenosine + L-Methionine + Formate + CO (R03472, EC 4.1.99.17). Catalysed by phosphomethylpyrimidine synthase: thiC (K7C20_19335).
7) 4-Amino-2-methyl-5-(phosphooxymethyl)pyrimidine => 4-Amino-5-hydroxymethyl-2-methylpyrimidine diphosphate. ATP + 4-Amino-2-methyl-5-(phosphooxymethyl)pyrimidine <=> ADP + 4-Amino-5-hydroxymethyl-2-methylpyrimidine diphosphate (R04509, EC 2.7.4.7). Catalysed by hydroxymethylpyrimidine/phosphomethylpyrimidine kinase: thiD (K7C20_26380).
8) 4-Amino-5-hydroxymethyl-2-methylpyrimidine diphosphate + 2-(2-Carboxy-4-methylthiazol-5-yl)ethyl phosphate => Thiamin monophosphate. 4-Amino-5-hydroxymethyl-2-methylpyrimidine diphosphate + 2-(2-Carboxy-4-methylthiazol-5-yl)ethyl phosphate <=> Thiamin monophosphate + Diphosphate + CO2 (R10712, EC 2.5.1.3). Catalysed by thiamine-phosphate pyrophosphorylase: thiE (K7C20_10000).
9) Thiamin monophosphate => Thiamin diphosphate. ATP + Thiamin monophosphate <=> ADP + Thiamin diphosphate (R00617, EC 2.7.4.16). Catalysed by thiamine-monophosphate kinase: K7C20_26375.

Thiamine salvage pathway, HMP/HET => TMP (module M00899, partly present)
1) 5-(2-Hydroxyethyl)-4-methylthiazole => 4-Methyl-5-(2-phosphooxyethyl)thiazole. Reaction R04448. No gene is listed for this step.
2) New starting compound: 4-Amino-5-hydroxymethyl-2-methylpyrimidine => 4-Amino-2-methyl-5-(phosphooxymethyl)pyrimidine. ATP + 4-Amino-5-hydroxymethyl-2-methylpyrimidine <=> ADP + 4-Amino-2-methyl-5-(phosphooxymethyl)pyrimidine (R03471, EC 2.7.1.49). Catalysed by hydroxymethylpyrimidine/phosphomethylpyrimidine kinase: thiD.
3) 4-Amino-2-methyl-5-(phosphooxymethyl)pyrimidine => 4-Amino-5-hydroxymethyl-2-methylpyrimidine diphosphate. Reaction R04509 (thiD), as in step 7 of module M00895.
4) 4-Amino-5-hydroxymethyl-2-methylpyrimidine diphosphate + 4-Methyl-5-(2-phosphooxyethyl)thiazole => Thiamin monophosphate. 4-Amino-5-hydroxymethyl-2-methylpyrimidine diphosphate + 4-Methyl-5-(2-phosphooxyethyl)thiazole <=> Diphosphate + Thiamin monophosphate (R03223, EC 2.5.1.3). Catalysed by thiamine-phosphate pyrophosphorylase: thiE.

Further reactions
  Thiamin monophosphate => Thiamine. Thiamin monophosphate + H2O <=> Thiamine + Orthophosphate (R02135, EC 3.1.3.100). Catalysed by ribosome biogenesis GTPase / thiamine phosphate phosphatase: rsgA (K7C20_24650), rsgA (K7C20_29135).
  Thiamin diphosphate => Thiamin monophosphate. Thiamin diphosphate + H2O <=> Thiamin monophosphate + Orthophosphate (R00615, EC 3.6.1.-). Catalysed by ribosome biogenesis GTPase / thiamine phosphate phosphatase: rsgA.
  Thiamin diphosphate => Thiamin triphosphate. Thiamin diphosphate + ADP <=> Thiamin triphosphate + AMP (R11319, EC 2.7.4.3). Catalysed by adenylate kinase: K7C20_16535.
  D-Glyceraldehyde 3-phosphate + Pyruvate => 1-Deoxy-D-xylulose 5-phosphate. Pyruvate + D-Glyceraldehyde 3-phosphate <=> 1-Deoxy-D-xylulose 5-phosphate + CO2 (R05636, EC 2.2.1.7). Catalysed by 1-deoxy-D-xylulose-5-phosphate synthase: dxs (K7C20_28465), dxs (K7C20_31010), K7C20_14910.
  [Enzyme]-cysteine + L-Cysteine => [Enzyme]-S-sulfanylcysteine. [Enzyme]-cysteine + L-Cysteine <=> [Enzyme]-S-sulfanylcysteine + L-Alanine (R07460, EC 2.8.1.7). Catalysed by cysteine desulfurase: K7C20_25905, K7C20_10235.
